Aromatic Compound degradation in Pseudomonas pohangensis DSM 17875
Subsystem of EMBL GEMs Pseudomonas pohangensis DSM 17875, a genome-scale metabolic model of Pseudomonas pohangensis DSM 17875. It holds 6 reactions and 3 genes.
The model file names no subsystems; reactions are grouped by the subsystem or pathway that their identifiers have in BiGG, VMH, KEGG or MetaCyc, so a group may be only a fragment of its pathway.

- CoA + 4 H+ + O-Succinylbenzoyl-CoA ⇌ Succinyl-CoA + Benzoyl-CoA in the cytosol. Benzoylsuccinyl-CoA thiolase, no gene assigned.
- 4 H+ + Succinyl-CoA + Benzoate ⇌ Succinate + Benzoyl-CoA in the cytosol. Succinyl:benzoate CoA transferase, encoded by WP_090194043.1.
- 4-Hydroxybenzoate + Succinyl-CoA ⇌ Succinate + 4 hydroxybenoyl CoA in the cytosol. Succinyl:4-hydroxybenzoate CoA transferase, encoded by WP_090194043.1.
- NAD+ + Benzyl alcohol ⇌ H+ + NADH + Benzaldehyde in the cytosol. Benzyl alcohol dehydrogenase (EC 1.1.1.90), encoded by WP_090195415.1.
- H2O + NAD+ + Benzaldehyde → 2 H+ + NADH + Benzoate in the cytosol. Benzaldehyde dehydrogenase (EC 1.2.1.29), encoded by WP_090196410.1.
- H2O + NAD+ + 4-Hydroxybenzaldehyde → 4-Hydroxybenzoate + 2 H+ + NADH in the cytosol. VNDH 2 (EC 1.2.1.64), encoded by WP_090196410.1.